Sulfur metabolism - Nonlabens marinus
KEGG pathway nmf00920
Organism: Nonlabens marinus (Prokaryotes > Bacteria > Bacteroidota > Nonlabens)
Projected from a reference pathway through KEGG orthologs, so not all of it need apply to this organism.
Only part of this genome's gene assignments is listed here.
Class: Metabolism > Energy metabolism

Reactions
* 3'-Phosphoadenylyl sulfate => Adenylyl sulfate. 3'-Phosphoadenylyl sulfate + H2O <=> Adenylyl sulfate + Orthophosphate (R00508, EC 3.1.3.7). Catalysed by bifunctional oligoribonuclease and PAP phosphatase NrnA: NMS_2258.
* Thiosulfate => Sulfite. Thiosulfate + Cyanide ion <=> Sulfite + Thiocyanate (R01931, EC 2.8.1.1). Catalysed by thiosulfate sulfurtransferase: NMS_0302.
